# C5-Branched dibasic acid metabolism - Candidatus Sodalis pierantonii
KEGG pathway pes00660
Organism: Candidatus Sodalis pierantonii (Prokaryotes > Bacteria > Enterobacteria > Sodalis)
The steps and any description are KEGG's general ones. This genome's genes are matched to them by orthology.
Class: Metabolism > Carbohydrate metabolism

Reactions:
- (R)-2-Methylmalate <=> 2-Methylmaleate. (R)-2-Methylmalate <=> 2-Methylmaleate + H2O (R03896, EC 4.2.1.35). Catalysed by 3-isopropylmalate/(R)-2-methylmalate dehydratase small subunit: leuD (SOPEG_2084).
- 2-Methylmaleate <=> D-erythro-3-Methylmalate. 2-Methylmaleate + H2O <=> D-erythro-3-Methylmalate (R03898, EC 4.2.1.35). Catalysed by 3-isopropylmalate/(R)-2-methylmalate dehydratase small subunit: leuD.
- D-erythro-3-Methylmalate <=> 2-Oxobutanoate. 2-Oxobutanoate + CO2 + NADH + H+ <=> D-erythro-3-Methylmalate + NAD+ (R00994, EC 1.1.1.85). Catalysed by 3-isopropylmalate dehydrogenase: leuB (SOPEG_2082).
- Pyruvate => (S)-2-Acetolactate. (S)-2-Acetolactate + CO2 <=> 2 Pyruvate (R00226, EC 2.2.1.6). Catalysed by acetolactate synthase I/III small subunit: ilvH (SOPEG_2079); acetolactate synthase II small subunit: ilvM (SOPEG_0394).
- Itaconate <=> Itaconyl-CoA. ATP + Itaconate + CoA <=> ADP + Orthophosphate + Itaconyl-CoA (R02404, EC 6.2.1.5). Catalysed by succinyl-CoA synthetase alpha subunit: sucD (SOPEG_0694); succinyl-CoA synthetase beta subunit: sucC (SOPEG_0693).
